Fatty Acid Degradation in Hahella ganghwensis DSM 17046
Subsystem of EMBL GEMs Hahella ganghwensis DSM 17046, a genome-scale metabolic model of Hahella ganghwensis DSM 17046. It holds 3 reactions and 6 genes.
The model file names no subsystems; reactions are grouped by the subsystem or pathway that their identifiers have in BiGG, VMH, KEGG or MetaCyc, so a group may be only a fragment of its pathway.

1. Acyl-CoA dehydrogenase (butanoyl-CoA), EC 1.3.99.2
   Crotonoyl-CoA + H+ + NADH → Butanoyl-CoA + NAD+  (cytosol)
   Genes: WP_020407236.1 or WP_026179878.1

2. Acyl-CoA dehydrogenase (hexanoyl-CoA), EC 1.3.1.44
   H+ + Trans-Hex-2-enoyl-CoA + NADH → Hexanoyl-CoA (n-C6:0CoA) + NAD+  (cytosol)
   Genes: WP_020407236.1 or WP_020410112.1

3. Fatty acid  CoA ligase  tetradecanoate
   ATP + CoA + Tetradecanoate (n-C14:0) → AMP + Diphosphate + Tetradecanoyl-CoA (n-C14:0CoA)  (cytosol)
   Genes: WP_020406804.1 or WP_020407770.1 or WP_020410753.1

Genes: WP_020407236.1, WP_026179878.1, WP_020410112.1, WP_020406804.1, WP_020407770.1, WP_020410753.1